MapMan bin: Cellular respiration > oxidative phosphorylation > NADH dehydrogenase complex > module Q (electron output) > component NQO6/PSST
Species: Eucalyptus grandis
Database: MapMan bin assignment (PLAZA 5.0)
Identifier: 2.4.1.2.3
Parent bin: Cellular respiration > oxidative phosphorylation > NADH dehydrogenase complex > module Q (electron output)

Genes assigned to this bin (1):
- LOC104436289 (NADH-quinone oxidoreductase subunit B 1)
